# Carbon fixation in photosynthetic organisms - Azospirillum lipoferum
KEGG pathway ali00710
Organism: Azospirillum lipoferum (Prokaryotes > Bacteria > Alphaproteobacteria > Azospirillum)
Projected from a reference pathway through KEGG orthologs, so not all of it need apply to this organism.
Class: Metabolism > Energy metabolism

Reductive pentose phosphate cycle (Calvin cycle) (module M00165, complete in this genome):
1. CO2 + D-Ribulose 1,5-bisphosphate => 3-Phospho-D-glycerate. D-Ribulose 1,5-bisphosphate + CO2 + H2O <=> 2 3-Phospho-D-glycerate (R00024, EC 4.1.1.39). Catalysed by ribulose-bisphosphate carboxylase large chain: cbbL (AZOLI_p10724); ribulose-bisphosphate carboxylase small chain: cbbS (AZOLI_p10723).
2. 3-Phospho-D-glycerate => 3-Phospho-D-glyceroyl phosphate. ATP + 3-Phospho-D-glycerate <=> ADP + 3-Phospho-D-glyceroyl phosphate (R01512, EC 2.7.2.3). Catalysed by phosphoglycerate kinase: pgk (AZOLI_2630).
3. 3-Phospho-D-glyceroyl phosphate => D-Glyceraldehyde 3-phosphate. D-Glyceraldehyde 3-phosphate + Orthophosphate + NAD+ <=> 3-Phospho-D-glyceroyl phosphate + NADH + H+ (R01061, EC 1.2.1.12). Catalysed by glyceraldehyde 3-phosphate dehydrogenase (phosphorylating): gapB1 (AZOLI_0815), gapB2 (AZOLI_p20464).
4. D-Glyceraldehyde 3-phosphate <=> Glycerone phosphate (R01015, EC 5.3.1.1). Catalysed by triosephosphate isomerase (TIM): tpiA (AZOLI_1222).
5. D-Glyceraldehyde 3-phosphate + Glycerone phosphate => D-Fructose 1,6-bisphosphate. D-Fructose 1,6-bisphosphate <=> Glycerone phosphate + D-Glyceraldehyde 3-phosphate (R01068, EC 4.1.2.13). Catalysed by fructose-bisphosphate aldolase, class II: cbbA (AZOLI_p10716); fructose-bisphosphate aldolase, class I: fbaB (AZOLI_0810).
6. D-Fructose 1,6-bisphosphate => D-Fructose 6-phosphate. D-Fructose 1,6-bisphosphate + H2O <=> D-Fructose 6-phosphate + Orthophosphate (R00762, EC 3.1.3.11). Catalysed by fructose-1,6-bisphosphatase I / sedoheptulose-1,7-bisphosphatase: cbbF (AZOLI_p10720); fructose-1,6-bisphosphatase II / sedoheptulose-1,7-bisphosphatase: glpX (AZOLI_1545).
7. D-Fructose 6-phosphate + D-Glyceraldehyde 3-phosphate <=> D-Erythrose 4-phosphate + D-Xylulose 5-phosphate (R01067, EC 2.2.1.1). Catalysed by transketolase: cbbT2 (AZOLI_0816), AZOLI_p10230, AZOLI_p10231, cbbT1 (AZOLI_p10717), cbbT3 (AZOLI_p20253).
8. D-Erythrose 4-phosphate + Glycerone phosphate => Sedoheptulose 1,7-bisphosphate. Sedoheptulose 1,7-bisphosphate <=> Glycerone phosphate + D-Erythrose 4-phosphate (R01829, EC 4.1.2.13). Catalysed by fructose-bisphosphate aldolase, class II: cbbA; fructose-bisphosphate aldolase, class I: fbaB.
9. From the product of step 7: D-Erythrose 4-phosphate + D-Fructose 6-phosphate => Sedoheptulose 7-phosphate + D-Glyceraldehyde 3-phosphate. Sedoheptulose 7-phosphate + D-Glyceraldehyde 3-phosphate <=> D-Erythrose 4-phosphate + D-Fructose 6-phosphate (R08575, EC 2.2.1.2). Catalysed by transaldolase: tal (AZOLI_2611).
10. From the product of step 8: Sedoheptulose 1,7-bisphosphate => Sedoheptulose 7-phosphate. Sedoheptulose 1,7-bisphosphate + H2O <=> Sedoheptulose 7-phosphate + Orthophosphate (R01845, EC 3.1.3.11, 3.1.3.37). Catalysed by fructose-1,6-bisphosphatase I / sedoheptulose-1,7-bisphosphatase: cbbF; fructose-1,6-bisphosphatase II / sedoheptulose-1,7-bisphosphatase: glpX.
11. Sedoheptulose 7-phosphate + D-Glyceraldehyde 3-phosphate <=> D-Ribose 5-phosphate + D-Xylulose 5-phosphate (R01641, EC 2.2.1.1). Catalysed by transketolase: cbbT2, AZOLI_p10230, AZOLI_p10231, cbbT1, cbbT3.
12. D-Ribose 5-phosphate <=> D-Ribulose 5-phosphate (R01056, EC 5.3.1.6). Catalysed by ribose 5-phosphate isomerase B: rpiB (AZOLI_0861).
13. From the product of step 11: D-Xylulose 5-phosphate => D-Ribulose 5-phosphate. D-Ribulose 5-phosphate <=> D-Xylulose 5-phosphate (R01529, EC 5.1.3.1). Catalysed by ribulose-phosphate 3-epimerase: cbbE2 (AZOLI_1322), cbbE1 (AZOLI_p10722).
14. D-Ribulose 5-phosphate => D-Ribulose 1,5-bisphosphate. ATP + D-Ribulose 5-phosphate <=> ADP + D-Ribulose 1,5-bisphosphate (R01523, EC 2.7.1.19). Catalysed by phosphoribulokinase: cbbP (AZOLI_p10719).

CAM (Crassulacean acid metabolism), dark (module M00168, complete in this genome):
1. Phosphoenolpyruvate + CO2 => Oxaloacetate. Orthophosphate + Oxaloacetate <=> H2O + Phosphoenolpyruvate + CO2 (R00345, EC 4.1.1.31). Catalysed by phosphoenolpyruvate carboxylase: ppc (AZOLI_p50101).
2. Oxaloacetate => (S)-Malate. (S)-Malate + NAD+ <=> Oxaloacetate + NADH + H+ (R00342, EC 1.1.1.37). Catalysed by malate dehydrogenase: mdh (AZOLI_0207).

CAM (Crassulacean acid metabolism), light (module M00169, complete in this genome):
1. (S)-Malate <=> Pyruvate + CO2. (S)-Malate + NADP+ <=> Pyruvate + CO2 + NADPH + H+ (R00216, EC 1.1.1.40). Catalysed by malate dehydrogenase (oxaloacetate-decarboxylating)(NADP+): maeB2 (AZOLI_3014), maeB1 (AZOLI_p10633).
2. Pyruvate => Phosphoenolpyruvate. ATP + Pyruvate + Orthophosphate <=> AMP + Phosphoenolpyruvate + Diphosphate (R00206, EC 2.7.9.1). Catalysed by pyruvate, orthophosphate dikinase: ppdK (AZOLI_0181).

Modules complete in this genome:
- CAM (Crassulacean acid metabolism), dark (M00168)
- Reductive pentose phosphate cycle (Calvin cycle) (M00165)
- CAM (Crassulacean acid metabolism), light (M00169)
